Organism: Lodderomyces orthopsilosis Co 90-125. Proteins placed by automatic annotation (unreviewed entries).

Sub-pathway: 2-oxobutanoate from L-threonine
Step 1 of 1: threonine ammonia-lyase (EC 4.3.1.19). Genes: CORT_0B06010 (H8WZW5)
  L-threonine = 2-oxobutanoate + NH4(+) [RHEA:22108]

Sub-pathway: L-isoleucine from 2-oxobutanoate
Step 1 of 4: acetolactate synthase (EC 2.2.1.6). Genes: CORT_0C05640 (H8X378)
  2 pyruvate + H(+) = (2S)-2-acetolactate + CO2 [RHEA:25249]
Step 2 of 4: ketol-acid reductoisomerase (NADP(+)) (EC 1.1.1.86); ketol-acid reductoisomerase [NAD(P)(+)] (EC 1.1.1.383). Genes: CORT_0F04110 (H8X9G9)
  (2R)-2,3-dihydroxy-3-methylbutanoate + NADP(+) = (2S)-2-acetolactate + NADPH + H(+) [RHEA:22068]
  (2R,3R)-2,3-dihydroxy-3-methylpentanoate + NADP(+) = (S)-2-ethyl-2-hydroxy-3-oxobutanoate + NADPH + H(+) [RHEA:13493]
Step 3 of 4: dihydroxy-acid dehydratase (EC 4.2.1.9). Genes: CORT_0F00240 (H8X8V5)
  (2R,3R)-2,3-dihydroxy-3-methylpentanoate = (S)-3-methyl-2-oxopentanoate + H2O [RHEA:27694]
  (2R)-2,3-dihydroxy-3-methylbutanoate = 3-methyl-2-oxobutanoate + H2O [RHEA:24809]

Not placed at a step:
Other members. Genes: CORT_0E00950 (H8X6S3)

Pathway: L-isoleucine biosynthesis (amino-acid biosynthesis) in Lodderomyces orthopsilosis Co 90-125.
